Biotin metabolism - Listeria seeligeri
KEGG pathway lsg00780
Organism: Listeria seeligeri (Prokaryotes > Bacteria > Bacilli > Listeria)
The steps and any description are KEGG's general ones. This genome's genes are matched to them by orthology.
Class: Metabolism > Metabolism of cofactors and vitamins

Pimeloyl-ACP biosynthesis, BioC-BioH pathway, malonyl-ACP => pimeloyl-ACP (module M00572, partly present)
(1) Malonyl-[acyl-carrier protein] => Malonyl-[acp] methyl ester. Reaction R09543. No gene is listed for this step.
(2) Malonyl-[acp] methyl ester => 3-Ketoglutaryl-[acp] methyl ester. Malonyl-[acp] methyl ester + Malonyl-[acyl-carrier protein] <=> 3-Ketoglutaryl-[acp] methyl ester + CO2 + Acyl-carrier protein (R10115, EC 2.3.1.179). Catalysed by 3-oxoacyl-[acyl-carrier-protein] synthase II: fabF (lse_2181).
(3) 3-Ketoglutaryl-[acp] methyl ester => 3-Hydroxyglutaryl-[acp] methyl ester. 3-Ketoglutaryl-[acp] methyl ester + NADPH + H+ <=> 3-Hydroxyglutaryl-[acp] methyl ester + NADP+ (R10116, EC 1.1.1.100). Catalysed by 3-oxoacyl-[acyl-carrier protein] reductase: fabG (lse_1787), lse_1311.
(4) 3-Hydroxyglutaryl-[acp] methyl ester => Enoylglutaryl-[acp] methyl ester. 3-Hydroxyglutaryl-[acp] methyl ester <=> Enoylglutaryl-[acp] methyl ester + H2O (R10117, EC 4.2.1.59). Catalysed by 3-hydroxyacyl-[acyl-carrier-protein] dehydratase: fabZ (lse_2424).
(5) Enoylglutaryl-[acp] methyl ester => Glutaryl-[acp] methyl ester. Enoylglutaryl-[acp] methyl ester + NADPH + H+ <=> Glutaryl-[acp] methyl ester + NADP+ (R10118, EC 1.3.1.10). Catalysed by enoyl-[acyl-carrier protein] reductase I: fabI (lse_0872).
(6) Glutaryl-[acp] methyl ester => 3-Ketopimeloyl-[acp] methyl ester. Glutaryl-[acp] methyl ester + Malonyl-[acyl-carrier protein] <=> 3-Ketopimeloyl-[acp] methyl ester + CO2 + Acyl-carrier protein (R10119, EC 2.3.1.179). Catalysed by 3-oxoacyl-[acyl-carrier-protein] synthase II: fabF.
(7) 3-Ketopimeloyl-[acp] methyl ester => 3-Hydroxypimeloyl-[acp] methyl ester. 3-Ketopimeloyl-[acp] methyl ester + NADPH + H+ <=> 3-Hydroxypimeloyl-[acp] methyl ester + NADP+ (R10120, EC 1.1.1.100). Catalysed by 3-oxoacyl-[acyl-carrier protein] reductase: fabG, lse_1311.
(8) 3-Hydroxypimeloyl-[acp] methyl ester => Enoylpimeloyl-[acp] methyl ester. 3-Hydroxypimeloyl-[acp] methyl ester <=> Enoylpimeloyl-[acp] methyl ester + H2O (R10121, EC 4.2.1.59). Catalysed by 3-hydroxyacyl-[acyl-carrier-protein] dehydratase: fabZ.
(9) Enoylpimeloyl-[acp] methyl ester => Pimeloyl-[acyl-carrier protein] methyl ester. Enoylpimeloyl-[acp] methyl ester + NADPH + H+ <=> Pimeloyl-[acyl-carrier protein] methyl ester + NADP+ (R10122, EC 1.3.1.10). Catalysed by enoyl-[acyl-carrier protein] reductase I: fabI.
(10) Pimeloyl-[acyl-carrier protein] methyl ester => Pimeloyl-[acyl-carrier protein]. Reaction R09725. No gene is listed for this step.

Further reactions
  Biotin => Biotinyl-5'-AMP. ATP + Biotin <=> Diphosphate + Biotinyl-5'-AMP (R01074, EC 6.3.4.15). Catalysed by BirA family transcriptional regulator, biotin operon repressor / biotin---[acetyl-CoA-carboxylase] ligase: birA (lse_1890).
  Biotinyl-5'-AMP => Holo-[carboxylase]. Biotinyl-5'-AMP + Apo-[carboxylase] <=> AMP + Holo-[carboxylase] (R05145, EC 6.3.4.15). Catalysed by BirA family transcriptional regulator, biotin operon repressor / biotin---[acetyl-CoA-carboxylase] ligase: birA.
